# Multi-process regulation > ppGpp (hyperphosphorylated guanylate) signalling > ppGpp synthetase (CRSH)

Organism: Olea europaea
Source: MapMan bin assignment (PLAZA 5.0)

Genes assigned to this bin (1):
- Oeu002199.1

Identifier: 27.13.1
Parent bin: Multi-process regulation > ppGpp (hyperphosphorylated guanylate) signalling
